Organism: Oryza sativa Kitaake
Source: MapMan bin assignment (PLAZA 5.0)

Genes assigned to this bin (17):
OsKitaake06g231200, OsKitaake11g108200, OsKitaake01g230700, OsKitaake04g038500, OsKitaake12g185900, OsKitaake02g071300, OsKitaake02g362200, OsKitaake02g317700, OsKitaake06g088300, OsKitaake04g155200, OsKitaake01g384700, OsKitaake06g224200, OsKitaake06g113300, OsKitaake04g155300, OsKitaake01g223500, OsKitaake01g230800, OsKitaake02g001000

MapMan bin: Solute transport > carrier-mediated transport > APC superfamily > AAAP family > solute transporter (AAAP)
Identifier: 24.2.3.4.7
Parent bin: Solute transport > carrier-mediated transport > APC superfamily > AAAP family
